Lipids in Desulfosporosinus meridiei DSM 13257
Subsystem of EMBL GEMs Desulfosporosinus meridiei DSM 13257, a genome-scale metabolic model of Desulfosporosinus meridiei DSM 13257. It holds 7 reactions and 7 genes.
The model file names no subsystems; reactions are grouped by the subsystem or pathway that their identifiers have in BiGG, VMH, KEGG or MetaCyc, so a group may be only a fragment of its pathway.

1. Acetyl CoA C acyltransferase  decanoyl CoA (ACACT5r_1), EC 2.3.1.16
   Acetyl-CoA + Decanoyl CoA <=> 3-Oxododecanoyl-CoA + CoA  (cytosol)
   Genes: WP_014902429.1

2. Acetyl CoA C acyltransferase  dodecanoyl CoA (ACACT6r_1)
   Acetyl-CoA + Dodecanoyl CoA n C120CoA <=> 3-Oxotetradecanoyl-CoA + CoA  (cytosol)
   Genes: WP_014902429.1

3. Acyl CoA dehydrogenase  2 methylbutnoyl CoA (ACOAD20), EC 1.3.99.2
   O2 + 2 2-Methylbutanoyl-CoA => 2 H2O + 2 Trans-2-Methylbut-2-enoyl-CoA  (cytosol)
   Genes: WP_014902607.1 or WP_014904014.1

4. Acyl CoA dehydrogenase  decanoyl CoA (ACOAD4_1), EC 1.1.1, 1.3.99.3
   NAD+ + Decanoyl CoA <=> Trans-Dec-2-enoyl-CoA + H+ + NADH  (cytosol)
   Genes: WP_014904014.1 or WP_042334584.1

5. Acyl CoA dehydrogenase  dodecanoyl CoA (ACOAD5_1)
   NAD+ + Dodecanoyl CoA n C120CoA <=> H+ + NADH + Trans Dodec 2 enoyl CoA  (cytosol)
   Genes: WP_014904014.1 or WP_042334584.1

6. 3 hydroxyacyl CoA dehydrogenase (HACOADr)
   NAD+ + 3-Hydroxy-2-methylpropanoate => H+ + NADH + S Methylmalonate semialdehyde  (cytosol)
   Genes: WP_014902428.1

7. B-ketoacyl synthetase (n-C14:0) (KAS2), EC 2.3.1.41
   Acetyl-CoA + 17 H+ + 6 Malonyl-CoA + 12 NADPH => 6 CO2 + 7 CoA + 5 H2O + 12 NADP+ + Tetradecanoate (n-C14:0)  (cytosol)
   Genes: WP_014904487.1 and WP_014904493.1